Pathway: Phenylalanine, tyrosine and tryptophan biosynthesis - Triticum urartu (red wild einkorn wheat)
KEGG pathway tua00400
Organism: Triticum urartu (red wild einkorn wheat) (Eukaryotes > Plants > Monocots > Grass family)
The steps and any description are KEGG's general ones. This genome's genes are matched to them by orthology.
Class: Metabolism > Amino acid metabolism

Shikimate pathway, phosphoenolpyruvate + erythrose-4P => chorismate (module M00022, complete in this genome):
1. Phosphoenolpyruvate + D-Erythrose 4-phosphate => 2-Dehydro-3-deoxy-D-arabino-heptonate 7-phosphate. Phosphoenolpyruvate + D-Erythrose 4-phosphate + H2O <=> 2-Dehydro-3-deoxy-D-arabino-heptonate 7-phosphate + Orthophosphate (R01826, EC 2.5.1.54). Catalysed by 3-deoxy-7-phosphoheptulonate synthase: 125513633, 125536199.
2. 2-Dehydro-3-deoxy-D-arabino-heptonate 7-phosphate => 3-Dehydroquinate. 2-Dehydro-3-deoxy-D-arabino-heptonate 7-phosphate <=> 3-Dehydroquinate + Orthophosphate (R03083, EC 4.2.3.4). Catalysed by 3-dehydroquinate synthase: 125510178.
3. 3-Dehydroquinate <=> 3-Dehydroshikimate. 3-Dehydroquinate <=> 3-Dehydroshikimate + H2O (R03084, EC 4.2.1.10). Catalysed by 3-dehydroquinate dehydratase / shikimate dehydrogenase: MEE32 (125508456), 125543787.
4. 3-Dehydroshikimate <=> Shikimate. Shikimate + NADP+ <=> 3-Dehydroshikimate + NADPH + H+ (R02413, EC 1.1.1.25). Catalysed by 3-dehydroquinate dehydratase / shikimate dehydrogenase: MEE32, 125543787.
5. Shikimate => Shikimate 3-phosphate. ATP + Shikimate <=> ADP + Shikimate 3-phosphate (R02412, EC 2.7.1.71). Catalysed by shikimate kinase: 125514601, 125523163, SK1 (125540132).
6. Shikimate 3-phosphate <=> 5-O-(1-Carboxyvinyl)-3-phosphoshikimate. Phosphoenolpyruvate + Shikimate 3-phosphate <=> Orthophosphate + 5-O-(1-Carboxyvinyl)-3-phosphoshikimate (R03460, EC 2.5.1.19). Catalysed by 3-phosphoshikimate 1-carboxyvinyltransferase: 125520103.
7. 5-O-(1-Carboxyvinyl)-3-phosphoshikimate => Chorismate. 5-O-(1-Carboxyvinyl)-3-phosphoshikimate <=> Chorismate + Orthophosphate (R01714, EC 4.2.3.5). Catalysed by chorismate synthase: EMB1144 (125552243).

Tryptophan biosynthesis, chorismate => tryptophan (module M00023, complete in this genome):
1. Chorismate => Anthranilate. Chorismate + Ammonia <=> Anthranilate + Pyruvate + H2O (R00985, EC 4.1.3.27). Catalysed by anthranilate synthase component I: 125511260, 125552229; anthranilate synthase component II: 125538607, 125542436. Alternatively: Chorismate + L-Glutamine <=> Anthranilate + Pyruvate + L-Glutamate (R00986, EC 4.1.3.27). Catalysed by anthranilate synthase component I: 125511260, 125552229; anthranilate synthase component II: 125538607, 125542436.
2. Anthranilate <=> N-(5-Phospho-D-ribosyl)anthranilate. N-(5-Phospho-D-ribosyl)anthranilate + Diphosphate <=> Anthranilate + 5-Phospho-alpha-D-ribose 1-diphosphate (R01073, EC 2.4.2.18). Catalysed by anthranilate phosphoribosyltransferase: 125511316, TRP1 (125543828).
3. N-(5-Phospho-D-ribosyl)anthranilate <=> 1-(2-Carboxyphenylamino)-1-deoxy-D-ribulose 5-phosphate (R03509, EC 5.3.1.24). Catalysed by phosphoribosylanthranilate isomerase: 125522953.
4. 1-(2-Carboxyphenylamino)-1-deoxy-D-ribulose 5-phosphate <=> Indoleglycerol phosphate. 1-(2-Carboxyphenylamino)-1-deoxy-D-ribulose 5-phosphate <=> Indoleglycerol phosphate + CO2 + H2O (R03508, EC 4.1.1.48). Catalysed by indole-3-glycerol phosphate synthase: 125530429, 125538623, 125555978.
5. Indoleglycerol phosphate <=> L-Tryptophan. L-Serine + Indoleglycerol phosphate <=> L-Tryptophan + D-Glyceraldehyde 3-phosphate + H2O (R02722, EC 4.2.1.20). Catalysed by tryptophan synthase alpha chain: 125530960, 125531679; tryptophan synthase beta chain: 125519157; tryptophan synthase beta chain: TSBTYPE2 (125525703).

Phenylalanine biosynthesis, chorismate => arogenate => phenylalanine (module M00910, complete in this genome):
1. Chorismate <=> Prephenate (R01715, EC 5.4.99.5). Catalysed by chorismate mutase: 125517214, 125524382, 125524412, 125544865.
2. Prephenate => L-Arogenate. Oxaloacetate + L-Arogenate <=> L-Aspartate + Prephenate (R01731, EC 2.6.1.78). Catalysed by bifunctional aspartate aminotransferase and glutamate/aspartate-prephenate aminotransferase: AAT (125519452). Alternatively: L-Arogenate + 2-Oxoglutarate <=> Prephenate + L-Glutamate (R07276, EC 2.6.1.79). Catalysed by bifunctional aspartate aminotransferase and glutamate/aspartate-prephenate aminotransferase: AAT.
3. L-Arogenate => L-Phenylalanine. L-Arogenate <=> L-Phenylalanine + H2O + CO2 (R00691, EC 4.2.1.51, 4.2.1.91). Catalysed by arogenate/prephenate dehydratase: 125510267, 125510478, 125535466, 125535946, 125537994, 125541506, 125552019, 125552026, 125552027.

Phenylalanine biosynthesis, chorismate => phenylpyruvate => phenylalanine (module M00024, partly present):
1. Chorismate <=> Prephenate. Reaction R01715 (125517214, 125524382, 125524412, 125544865), as in step 1 of module M00910.
2. Prephenate => Phenylpyruvate. Prephenate <=> Phenylpyruvate + H2O + CO2 (R01373, EC 4.2.1.51, 4.2.1.91). Catalysed by arogenate/prephenate dehydratase: 125510267, 125510478, 125535466, 125535946, 125537994, 125541506, 125552019, 125552026, 125552027.
3. Phenylpyruvate <=> L-Phenylalanine. L-Phenylalanine + 2-Oxoglutarate <=> Phenylpyruvate + L-Glutamate (R00694, EC 2.6.1.1, 2.6.1.5, 2.6.1.9). Catalysed by aspartate aminotransferase, chloroplastic: ASP5 (125515150); tyrosine aminotransferase: 125514922, 125517634, 125523452, 125546608, 125546788, 125548742, 125551544, 125554731; histidinol-phosphate aminotransferase: 125514310; aspartate aminotransferase, mitochondrial: 125522030; bifunctional aspartate aminotransferase and glutamate/aspartate-prephenate aminotransferase: AAT.

Further reactions:
* 3-(4-Hydroxyphenyl)pyruvate <=> L-Tyrosine. L-Tyrosine + 2-Oxoglutarate <=> 3-(4-Hydroxyphenyl)pyruvate + L-Glutamate (R00734, EC 2.6.1.1, 2.6.1.5, 2.6.1.9). Catalysed by aspartate aminotransferase, chloroplastic: ASP5; tyrosine aminotransferase: 125514922, 125517634, 125523452, 125546608, 125546788, 125548742, 125551544, 125554731; histidinol-phosphate aminotransferase: 125514310; aspartate aminotransferase, mitochondrial: 125522030; bifunctional aspartate aminotransferase and glutamate/aspartate-prephenate aminotransferase: AAT.
* L-Arogenate => L-Tyrosine. L-Arogenate + NADP+ <=> L-Tyrosine + CO2 + NADPH + H+ (R00733, EC 1.3.1.78). Catalysed by arogenate dehydrogenase (NADP+), plant: 125507581, 125520473, 125524298, 125524361.
* Indoleglycerol phosphate <=> Indole. Indoleglycerol phosphate <=> Indole + D-Glyceraldehyde 3-phosphate (R02340, EC 4.2.1.20). Catalysed by tryptophan synthase alpha chain: 125530960, 125531679; tryptophan synthase beta chain: 125519157; tryptophan synthase beta chain: TSBTYPE2.
* Indole => L-Tryptophan. L-Serine + Indole <=> L-Tryptophan + H2O (R00674, EC 4.2.1.20). Catalysed by tryptophan synthase alpha chain: 125530960, 125531679; tryptophan synthase beta chain: 125519157; tryptophan synthase beta chain: TSBTYPE2.

Modules complete in this genome:
* Shikimate pathway, phosphoenolpyruvate + erythrose-4P => chorismate (M00022)
* Tryptophan biosynthesis, chorismate => tryptophan (M00023)
* Tyrosine biosynthesis, chorismate => arogenate => tyrosine (M00040)
* Phenylalanine biosynthesis, chorismate => arogenate => phenylalanine (M00910)
